CDP-diacylglycerol biosynthesis in Aeromicrobium choanae

Class: Phospholipid metabolism. Proteins placed by automatic annotation (unreviewed entries).

Sub-pathway: CDP-diacylglycerol from sn-glycerol 3-phosphate
Step 3 of 3: phosphatidate cytidylyltransferase (EC 2.7.7.41). Genes: SAMN06295964_0254 (A0A1T4YQ93)
  a 1,2-diacyl-sn-glycero-3-phosphate + CTP + H(+) = a CDP-1,2-diacyl-sn-glycerol + diphosphate [RHEA:16229]
